L-leucine biosynthesis in Levilactobacillus acidifarinae DSM 19394 = JCM 15949

Class: Amino-acid biosynthesis. Proteins placed by automatic annotation (unreviewed entries).

Sub-pathway: L-leucine from 3-methyl-2-oxobutanoate
Step 2 of 4: 3-isopropylmalate dehydratase (EC 4.2.1.33). Genes: leuD (FD25_GL001826, A0A0R1LTV1), leuC (FD25_GL001827, A0A0R1LVM8)
  (2R,3S)-3-isopropylmalate = (2S)-2-isopropylmalate [RHEA:32287]
